A KEGG organism pathway
Organism: Burkholderia ambifaria AMMD (Prokaryotes > Bacteria > Betaproteobacteria > Burkholderia)
Projected from a reference pathway through KEGG orthologs, so not all of it need apply to this organism.

Genes:
Bamb_0489: NUDIX hydrolase [K08311; EC 3.6.1.-]
Bamb_0986: RNAse E [K08300; EC 3.1.26.12]
Bamb_2144: enolase [K01689; EC 4.2.1.11]
Bamb_2291: 3' exoribonuclease [K00962; EC 2.7.7.8]
Bamb_2355: DEAD/DEAH box helicase domain protein [K11927; EC 5.6.2.7]
Bamb_2723: DEAD/DEAH box helicase domain protein [K11927; EC 5.6.2.7]
Bamb_6264: DEAD/DEAH box helicase domain protein [K11927; EC 5.6.2.7]
Bamb_1447: RNAse R [K12573; EC 3.1.13.1]
Bamb_0261: ATP-dependent DNA helicase RecQ [K03654; EC 5.6.2.4]
Bamb_1767: transcription termination factor Rho [K03628]
Bamb_0646: chaperone protein DnaK [K04043]
Bamb_0733: chaperonin GroEL [K04077; EC 5.6.1.7]
Bamb_5271: chaperonin GroEL [K04077; EC 5.6.1.7]
Bamb_6392: chaperonin GroEL [K04077; EC 5.6.1.7]
Bamb_1413: RNA chaperone Hfq [K03666]
Bamb_1745: RNA-binding protein Hfq [K03666]
Bamb_1184: Polyphosphate kinase [K00937; EC 2.7.4.1]
Bamb_3594: protein of unknown function DUF344 [K22468; EC 2.7.4.34]
Bamb_0652: poly(A) polymerase [K00970; EC 2.7.7.19]

The pathway described above: RNA degradation - Burkholderia ambifaria AMMD
KEGG pathway bam03018
Class: Genetic Information Processing > Folding, sorting and degradation
